# External stimuli response > toxic compounds > heavy metal

Organism: Punica granatum
Source: MapMan bin assignment (PLAZA 5.0)

External stimuli response > toxic compounds > heavy metal > metallothionein (5):
- PGR031G3292
- PGR102G1600
- PGR142G3111
- PGR083G2703
- PGR004G1599

Identifier: 26.7.1
Parent bin: External stimuli response > toxic compounds
Child terms with annotated genes: External stimuli response > toxic compounds > heavy metal > metallothionein (5)
